KBase model GCF_000153405.2: D-Glutamine and D-glutamate metabolism
Organism: Psychromonas sp. CNPT3
3 reactions and 3 genes.
The model file names no subsystems; reactions are grouped by the subsystem or pathway that their identifiers have in BiGG, VMH, KEGG or MetaCyc, so a group may be only a fragment of its pathway.

1. UDP-N-acetylmuramate:L-alanine ligase (ADP-forming), EC 6.3.2.8
   ATP + L-Alanine + UDP-MurNAc → ADP + Phosphate + H+ + UDP-N-acetylmuramoyl-L-alanine  (cytosol)
   Genes: PCNPT3_RS03670

2. UDP-N-acetylmuramoyl-L-alanine:D-glutamate ligase(ADP-forming), EC 6.3.2.9
   ATP + D-Glutamate + UDP-N-acetylmuramoyl-L-alanine → ADP + Phosphate + H+ + UDP-N-acetylmuramoyl-L-alanyl-D-glutamate  (cytosol)
   Genes: PCNPT3_RS03655

3. glutamate racemase, EC 5.1.1.3
   L-Glutamate ⇌ D-Glutamate  (cytosol)
   Genes: PCNPT3_RS03040